A KEGG organism pathway
Organism: Sodalis ligni (Prokaryotes > Bacteria > Enterobacteria > Sodalis)
Genes are placed on KEGG's reference pathway by orthology. The organism may not use every step.

Reactions
Formaldehyde => Formate. Formaldehyde + NAD+ + H2O <=> Formate + NADH + H+ (R00604, EC 1.2.1.46). Catalysed by glutathione-independent formaldehyde dehydrogenase: GTU79_11805.
Chloroacetaldehyde => Chloroacetic acid. Chloroacetaldehyde + NAD+ + H2O <=> Chloroacetic acid + NADH + H+ (R05286, EC 1.2.1.3). Catalysed by aldehyde dehydrogenase (NAD+): GTU79_04070, GTU79_09830, GTU79_17995.
trans-3-Chloro-2-propene-1-ol => trans-3-Chloroallyl aldehyde. trans-3-Chloro-2-propene-1-ol + NAD+ <=> trans-3-Chloroallyl aldehyde + NADH + H+ (R05233, EC 1.1.1.1). Catalysed by S-(hydroxymethyl)glutathione dehydrogenase / alcohol dehydrogenase: GTU79_18710.
trans-3-Chloroallyl aldehyde => trans-3-Chloroacrylic acid. trans-3-Chloroallyl aldehyde + H2O <=> trans-3-Chloroacrylic acid + 2 H+ (R05237, EC 1.2.1.3). Catalysed by aldehyde dehydrogenase (NAD+): GTU79_04070, GTU79_09830, GTU79_17995.
cis-3-Chloro-2-propene-1-ol => cis-3-Chloroallyl aldehyde. cis-3-Chloro-2-propene-1-ol + NAD+ <=> cis-3-Chloroallyl aldehyde + NADH + H+ (R05234, EC 1.1.1.1). Catalysed by S-(hydroxymethyl)glutathione dehydrogenase / alcohol dehydrogenase: GTU79_18710.
cis-3-Chloroallyl aldehyde => cis-3-Chloroacrylic acid. cis-3-Chloroallyl aldehyde + H2O <=> cis-3-Chloroacrylic acid + 2 H+ (R05238, EC 1.2.1.3). Catalysed by aldehyde dehydrogenase (NAD+): GTU79_04070, GTU79_09830, GTU79_17995.
Acetylene => Ethylene. Acetylene + Reduced ferredoxin + 2 H+ + ATP + H2O <=> Ethylene + Oxidized ferredoxin + ADP + Orthophosphate (R05496, EC 1.18.6.1). Catalysed by nitrogenase delta subunit: anfG (GTU79_00445); nitrogenase molybdenum-iron protein alpha chain: anfD (GTU79_00440), nifD (GTU79_13465), GTU79_17160; nitrogenase iron protein NifH: GTU79_00435, nifH (GTU79_13460); nitrogenase molybdenum-iron protein beta chain: anfK (GTU79_00450), GTU79_17155.

Name of this pathway: Chloroalkane and chloroalkene degradation - Sodalis ligni
KEGG pathway slig00625
Class: Metabolism > Xenobiotics biodegradation and metabolism
